One subsystem of AGORA2 Butyricimonas virosa DSM 23226, a genome-scale metabolic model of Butyricimonas virosa DSM 23226, version 2.01: 3 reactions and 1 gene.

1. Myo-Inositol 1-Phosphatase, EC 3.1.3.25
   H2O + 1D-myo-inositol 1-phosphate(2-) => myo-inositol + phosphate  (cytosol)
   Genes: g.207074.CDS.871

2. Myo-Inositol 3-Phosphatase, EC 3.1.3.25
   H2O + 1D-myo-inositol 3-phosphate(2-) => myo-inositol + phosphate  (cytosol)
   Genes: g.207074.CDS.871

3. Myo-Inositol 4-Phosphatase, EC 3.1.3.25
   H2O + 1D-myo-inositol 4-phosphate(2-) => myo-inositol + phosphate  (cytosol)
   Genes: g.207074.CDS.871

Subsystem: Inositol phosphate metabolism